Glycerol degradation via glycerol kinase pathway in Corynebacterium urealyticum DSM 7109

Class: Polyol metabolism. Proteins placed by automatic annotation (unreviewed entries).

Sub-pathway: sn-glycerol 3-phosphate from glycerol
Step 1 of 1: glycerol kinase (EC 2.7.1.30). Genes: glpK (cu0444, B1VF65)
  glycerol + ATP = sn-glycerol 3-phosphate + ADP + H(+) [RHEA:21644]
